Organism: Allium sativum
Source: MapMan bin assignment (PLAZA 5.0)

Genes assigned to this bin (1):
- Asa5G02080

MapMan bin: RNA processing > organelle machinery > pre-mRNA splicing > plastidial RNA splicing > splicing factor (CFM3)
Identifier: 16.11.4.1.3
Parent bin: RNA processing > organelle machinery > pre-mRNA splicing > plastidial RNA splicing
